Organism: Aethionema arabicum
Source: PlantRegMap
Method: promoter motif matches that lie in conserved elements or pass the FunTFBS conservation filter

Targets with a functional binding site (FunTFBS) (29):
AA9G00173, AA40G00582, AA111G00007, AA93G00109, AA72G00022, AA98G00014, AA38G00010, AA29G00162, AA341G00006, AA54G00414, AA14G00024, AA19G00215, AA50G00064, AA32G01072, AA131G00005, AA1054G00001, AA14G00092, AA14G00023, AA25G00134, AA32G01071, AA77G00005, AA50G00063, AA48G00005, AA39G00095, AA27G00063,
AA92G00001, AA148G00007, AA341G00007, AA10G00165

Targets with a motif in a conserved element (182):
AA12G00011, AA57G00109, AA40G00284, AA2G00037, AA39G00211, AA10G00321, AA87G00259, AA57G00313, AA57G00114, AA26G00570, AA33G00218, AA22G00054, AA6G00335, AA10G00246, AA27G00157, AA38G00071, AA38G00099, AA8G00352, AA37G00061, AA93G00135, AA53G01083, AA13G00056, AA26G00289, AA53G00721, AA44G00389,
AA87G00299, AA19G00295, AA33G00222, AA17G00051, AA32G00898, AA44G00347, AA53G00720, AA39G00509, AA12G00068, AA32G01053, AA31G00527, AA37G00062, AA8G00177, AA40G00499, AA31G00462, AA284G00005, AA37G00064, AA29G00096, AA10G00440, AA13G00122, AA39G00772, AA65G00253, AA10G00039, AA23G00099, AA31G00530,
AA33G00287, AA39G00465, AA236G00003, AA96G00112, AA32G00907, AA10G00484, AA61G00664, AA31G00463, AA30G00012, AA32G00272, AA23G00081, AA24G00034, AA26G00407, AA46G00053, AA10G00362, AA3G00273, AA61G00568, AA102G00020, AA21G00192, AA890G00001, AA44G00731, AA31G00517, AA3G00017, AA31G00314, AA44G00388,
AA39G00468, AA19G00071, AA61G00665, AA25G00147, AA30G00351, AA15G00090, AA31G00611, AA87G00300, AA57G00069, AA33G00101, AA123G00099, AA1G00165, AA39G00322, AA37G00060, AA118G00017, AA50G00019, AA37G00067, AA93G00173, AA32G00422, AA104G00009, AA31G00299, AA19G00070, AA31G00541, AA32G01129, AA53G01080,
AA44G00005, AA2G00013, AA8G00076, AA17G00125, AA31G00273, AA32G00523, AA39G00611, AA32G00238, AA53G01012, AA57G00458, AA39G00600, AA65G00194, AA10G00090, AA61G00235, AA499G00001, AA26G00142, AA154G00015, AA10G00465, AA36G00009, AA87G00217, AA54G00350, AA26G00652, AA29G00199, AA27G00158, AA37G00065,
AA6G00246, AA26G00310, AA43G00087, AA102G00004, AA102G00177, AA32G01195, AA14G00079, AA53G01131, AA46G00054, AA27G00156, AA3G00322, AA7G00120, AA32G01052, AA31G00161, AA53G01018, AA57G00304, AA459G00005, AA60G00209, AA6G00136, AA26G00400, AA164G00006, AA39G00084, AA31G00531, AA29G00165, AA3G00323,
AA19G00095, AA40G00225, AA271G00005, AA15G00158, AA53G01130, AA25G00146, AA27G00159, AA21G00062, AA61G00662, AA37G00066, AA13G00139, AA33G00322, AA123G00119, AA89G00048, AA53G00361, AA32G00739, AA65G00015, AA19G00234, AA44G00352, AA81G00036, AA31G00802, AA136G00006, AA54G00182, AA32G00384, AA31G00030,
AA37G00063, AA10G00464, AA15G00256, AA64G00018, AA29G00164, AA44G00439, AA43G00088

Regulon: AA3G00017 targets
